L-methionine biosynthesis via de novo pathway in Rufibacter radiotolerans

Class: Amino-acid biosynthesis. Proteins placed by automatic annotation (unreviewed entries).

Sub-pathway: L-homocysteine from O-succinyl-L-homoserine
Step 1 of 1. Genes: metZ (TH63_14025, A0A0H4VRS3)
  O-succinyl-L-homoserine + hydrogen sulfide = L-homocysteine + succinate [RHEA:27826]

Sub-pathway: L-homoserine from L-aspartate
Step 1 of 3: aspartate kinase (EC 2.7.2.4). Genes: TH63_09570 (A0A0H4VQ24), TH63_12610 (A0A0H4W761)
  L-aspartate + ATP = 4-phospho-L-aspartate + ADP [RHEA:23776]
Step 2 of 3: aspartate-semialdehyde dehydrogenase (EC 1.2.1.11). Genes: asd (TH63_00645, A0A0H4VGR7)
  L-aspartate 4-semialdehyde + phosphate + NADP(+) = 4-phospho-L-aspartate + NADPH + H(+) [RHEA:24284]
Step 3 of 3: homoserine dehydrogenase (EC 1.1.1.3). Genes: TH63_09580 (A0A0H4W5X4)
  L-homoserine + NADP(+) = L-aspartate 4-semialdehyde + NADPH + H(+) [RHEA:15761]

Sub-pathway: L-methionine from L-homocysteine (MetH route)
Step 1 of 1: methionine synthase (EC 2.1.1.13). Genes: TH63_14240 (A0A0H4VL44)
  (6S)-5-methyl-5,6,7,8-tetrahydrofolate + L-homocysteine = (6S)-5,6,7,8-tetrahydrofolate + L-methionine [RHEA:11172]

Sub-pathway: O-acetyl-L-homoserine from L-homoserine
Step 1 of 1: homoserine O-acetyltransferase (EC 2.3.1.31). Genes: metXA (TH63_14035, A0A0H4VL05), metXA (TH63_09585, A0A0H4VPG3)
  L-homoserine + acetyl-CoA = O-acetyl-L-homoserine + CoA [RHEA:13701]
